Organism: Lotus japonicus
Source: MapMan bin assignment (PLAZA 5.0)

HD1 deacetylase family (22):
Lj4g0011063, Lj4g0011583, Lj5g0014818, Lj2g0008338, Lj2g0011859, Lj5g0023323, Lj1g0024817, Lj3g0006335, Lj3g0024965, Lj4g0005788, Lj4g0008764, Lj4g0023799, Lj3g0004540, Lj1g0009434, Lj5g0009338, Lj1g0013621, Lj2g0012944, Lj1g0015866, Lj4g0011434, Lj5g0003384, Lj2g0025480, Lj2g0021309

HD2 deacetylase (3):
Lj1g0014712, Lj3g0001709, Lj3g0018637

SIRTUIN deacetylase (2):
Lj6g0015560, Lj1g0019812

MapMan bin: Chromatin organisation > post-translational histone modification > histone deacetylation
Identifier: 12.3.2
Parent bin: Chromatin organisation > post-translational histone modification
Child terms with annotated genes: Chromatin organisation > post-translational histone modification > histone deacetylation > HD1 histone deacetylase family (22); Chromatin organisation > post-translational histone modification > histone deacetylation > HD2 histone deacetylase (3); Chromatin organisation > post-translational histone modification > histone deacetylation > SIRTUIN histone deacetylase (2)
